Histidine metabolism in Pseudomonas salegens CECT 8338
Subsystem of EMBL GEMs Pseudomonas salegens CECT 8338, a genome-scale metabolic model of Pseudomonas salegens CECT 8338. It holds 10 reactions and 13 genes.
The model file names no subsystems; reactions are grouped by the subsystem or pathway that their identifiers have in BiGG, VMH, KEGG or MetaCyc, so a group may be only a fragment of its pathway.

reaction | equation | compartment | EC | gene rule | PMID
Phosphoribosylpyrophosphate synthetase | ATP + Alpha-D-Ribose 5-phosphate ⇌ AMP + H+ + 5-Phospho-alpha-D-ribose 1-diphosphate | cytosol | 2.7.6.1 | WP_092387253.1 or WP_092387723.1 | -
ATP phosphoribosyltransferase | ATP + 5-Phospho-alpha-D-ribose 1-diphosphate → Diphosphate + 1-(5-Phosphoribosyl)-ATP | cytosol | 2.4.2.17 | WP_092383897.1 | -
Phosphoribosyl-ATP pyrophosphatase | H2O + 1-(5-Phosphoribosyl)-ATP → H+ + Diphosphate + 1-(5-Phosphoribosyl)-AMP | cytosol | 3.6.1.31 | WP_092388018.1 or WP_092389036.1 | -
Phosphoribosyl-AMP cyclohydrolase | H2O + 1-(5-Phosphoribosyl)-AMP → 1-(5-Phosphoribosyl)-5-[(5-phosphoribosylamino)methylideneamino]imidazole-4-carboxamide | cytosol | 3.5.4.19 | WP_092388015.1 or WP_092389036.1 | -
1-(5-phosphoribosyl)-5-[(5-phosphoribosylamino)methylideneamino)imidazole-4-carboxamide isomerase | 1-(5-Phosphoribosyl)-5-[(5-phosphoribosylamino)methylideneamino]imidazole-4-carboxamide ⇌ 5-[(5-phospho-1-deoxyribulos-1-ylamino)methylideneamino]-1-(5-phosphoribosyl)imidazole-4-carboxamide | cytosol | 5.3.1.16 | WP_092383432.1 | -
Imidazole-glycerol-3-phosphate synthase | L-Glutamine + 5-[(5-phospho-1-deoxyribulos-1-ylamino)methylideneamino]-1-(5-phosphoribosyl)imidazole-4-carboxamide → 5-Amino-1-(5-Phospho-D-ribosyl)imidazole-4-carboxamide + D-erythro-1-(Imidazol-4-yl)glycerol 3-phosphate + L-Glutamate + H+ | cytosol | 4.1.3.- | WP_092383430.1 and WP_092383434.1 | -
Imidazoleglycerol-phosphate dehydratase | D-erythro-1-(Imidazol-4-yl)glycerol 3-phosphate → H2O + 3-(Imidazol-4-yl)-2-oxopropyl phosphate | cytosol | 4.2.1.19 | WP_092383436.1 | -
Histidinol-phosphate transaminase | L-Glutamate + 3-(Imidazol-4-yl)-2-oxopropyl phosphate → 2-Oxoglutarate + L-Histidinol phosphate | cytosol | 2.6.1.9 | WP_092387354.1 | -
Histidinol-phosphatase | H2O + L-Histidinol phosphate → L-Histidinol + Phosphate | cytosol | 3.1.3.15 | WP_092388812.1 | -
Histidinol dehydrogenase | H2O + L-Histidinol + 2 Nicotinamide adenine dinucleotide → 3 H+ + L-Histidine + 2 Nicotinamide adenine dinucleotide - reduced | cytosol | 1.1.1.23 | WP_092383899.1 | -

Genes: WP_092383897.1, WP_092383899.1, WP_092388812.1, WP_092387354.1, WP_092383430.1, WP_092383434.1, WP_092383436.1, WP_092388015.1, WP_092389036.1, WP_092388018.1, WP_092383432.1, WP_092387253.1, WP_092387723.1